Autophagy - animal - Chiloscyllium punctatum (brownbanded bambooshark)
KEGG pathway cpun04140
Organism: Chiloscyllium punctatum (brownbanded bambooshark) (Eukaryotes > Animals > other Vertebrates > Cartilaginous fishes)
Genes are placed on KEGG's reference pathway by orthology. The organism may not use every step.
Class: Cellular Processes > Transport and catabolism

Interactions and regulation (reference wiring, genes placed by orthology):
The complex of igf1ra + 140493357 [INS] activates irs1/140492447 [IRS1]/140496019 [IRS2].
The complex of igf1ra + 140493357 [INS] indirectly activates nras group (nras, mrasa, rras2, 140493701 [HRAS], 140489382 [RRAS2]).
irs1/140492447 [IRS1]/140496019 [IRS2] activates pik3cb group (pik3cb, pik3cd, pik3r3b, pik3r1, 140492434 [PIK3CA_B_D]).
pik3cb group activates Phosphatidylinositol-3,4,5-trisphosphate by phosphorylation.
Phosphatidylinositol-3,4,5-trisphosphate activates 140464457 [PDPK1].
140464457 [PDPK1] activates akt1/140482816 [AKT] by phosphorylation.
akt1/140482816 [AKT] inhibits the complex of tsc2 + tsc1b by phosphorylation.
The complex of tsc2 + tsc1b inhibits rheb/140471238 [RHEB].
rheb/140471238 [RHEB] activates the complex of rptor + deptor/140463035 [DEPTOR] + mtor + akt1s1 + mlst8.
The complex of rptor + deptor/140463035 [DEPTOR] + mtor + akt1s1 + mlst8 activates igbp1 and rps6kb1b.
The complex of rptor + deptor/140463035 [DEPTOR] + mtor + akt1s1 + mlst8 inhibits ulk1b/ulk2 and atg13 by phosphorylation.
rps6kb1b indirectly inhibits irs1/140492447 [IRS1]/140496019 [IRS2].
igbp1 activates ppp2cb/140492021 [PPP2C].
ppp2cb/140492021 [PPP2C] inhibits ulk1b/ulk2 by dephosphorylation.
ulk1b/ulk2 activates rb1cc1, atg13, becn1 and smcr8a by phosphorylation.
ulk1b/ulk2 activates atg14.
ulk1b/ulk2 binds atg101.
atg13 activates atg9b/atg9a, atg14 and vmp1.
atg13 binds rb1cc1 and atg101.
rb1cc1 activates atg16l1.
vmp1 activates becn1.
becn1 activates nrbf2b and pik3c3.
nrbf2b activates pik3c3.
pik3c3 activates 1-Phosphatidyl-D-myo-inositol by phosphorylation.
atg14 activates nrbf2b.
atg14 binds becn1.
nras group indirectly activates 140464457 [PDPK1].
nras group activates raf1b.
raf1b activates map2k1/map2k2a by phosphorylation.
map2k1/map2k2a activates mapk1 by phosphorylation.
mapk1 activates the complex of tsc2 + tsc1b by phosphorylation.
ptenb inhibits Phosphatidylinositol-3,4,5-trisphosphate by dephosphorylation.
deptor/140463035 [DEPTOR] inhibits mtor.
The complex of tbk1 + tank activates smcr8a by phosphorylation.
The complex of c9orf72 + wdr41 + smcr8a activates 140494500 [RAB8A].
140494500 [RAB8A] binds GDP.
c9orf72 binds ulk1b/ulk2, atg13 and rb1cc1.
140494500 [RAB8A] binds GTP.
140494500 [RAB8A] activates sqstm1.
140476177 [HIF1A] indirectly activates ddit4 and bnip3/140481357 [BNIP3].
bnip3/140481357 [BNIP3] inhibits rheb/140471238 [RHEB] and the complex of 140480360 [BCL2] + bcl2l1.
The complex of 140480360 [BCL2] + bcl2l1 inhibits becn1.
ddit4 activates the complex of tsc2 + tsc1b.
140483534 [PRKCD] activates mapk8a/mapk10/140492082 [JNK].
mapk8a/mapk10/140492082 [JNK] inhibits the complex of 140480360 [BCL2] + bcl2l1 by phosphorylation.
The complex of rraga + rragca/140459047 [RRAGC_D] activates the complex of rptor + deptor/140463035 [DEPTOR] + mtor + akt1s1 + mlst8.
mlst8 binds mtor.
stk11 activates prkaa2/140494045 [PRKAA] by phosphorylation.
prkaa2/140494045 [PRKAA] activates the complex of tsc2 + tsc1b by phosphorylation.
prkaa2/140494045 [PRKAA] inhibits rptor by phosphorylation.
rptor binds mtor.
140487983 [CAMKK2] activates prkaa2/140494045 [PRKAA] by phosphorylation.
map3k7 activates prkaa2/140494045 [PRKAA] by phosphorylation.
prkacba inhibits prkaa2/140494045 [PRKAA], ulk1b/ulk2, atg13 and gabarapb group (gabarapb, gabarapl2, map1lc3c, map1lc3b, 140462883 [MAP1LC], 140482581 [MAP1LC]) by phosphorylation.
prkacba activates akt1s1 by phosphorylation.
akt1s1 inhibits mtor and rptor.
itpr1b inhibits becn1.
traf6 activates ulk1b/ulk2 by ubiquitination.
140462885 [TP53INP2] activates vmp1 and gabarapb group.
stx17 activates atg14.
supt20h activates atg9b/atg9a.
140480099 [SH3GLB1] activates uvrag and atg9b/atg9a.
uvrag indirectly inhibits atg14.
uvrag activates rubcn and becn1.
rubcn indirectly inhibits pik3c3.
ern1/ern2 indirectly activates mapk8a/mapk10/140492082 [JNK].
eif2ak3 activates 140476460 [EIF2S1] by phosphorylation.
dapk2b/dapk1/dapk3 activates becn1 by phosphorylation.
140457134 [BAD] inhibits the complex of 140480360 [BCL2] + bcl2l1.
pik3r4 activates pik3c3.
mtmr3/mtmr4 inhibits 1-Phosphatidyl-1D-myo-inositol 3-phosphate by dephosphorylation.
1-Phosphatidyl-1D-myo-inositol 3-phosphate activates wipi1 group (wipi1, wipi2, wdr45b, wdr45) and 140476620 [ZFYVE1].
wipi1 group activates atg16l1.
mtmr14 inhibits 1-Phosphatidyl-1D-myo-inositol 3-phosphate by dephosphorylation.
atg7 activates gabarapb group.
atg16l1 binds atg5.
rab33ba activates atg16l1.
The complex of atg5 + atg16l1 activates atg3.
The complex of atg5 + atg16l1 indirectly activates gabarapb group.
atg3 activates gabarapb group.
prkcq indirectly activates gabarapb group.
atg4da group (atg4da, atg4b, atg4c, atg4a) activates gabarapb group.
140481865 [CFLAR] inhibits atg3.
Phosphatidylethanolamine binds gabarapb group.
gabarapb group binds sqstm1 group (sqstm1, nbr1a, optn, tax1bp1b, wdfy3, 140465678 [TAX1BP1]).
sqstm1 group binds uba52/rps27a.
stx17 binds snap29.
snap29 binds 140462949 [STX7].
gabarapb group binds epg5, plekhm1, vps11 group (vps11, vps16, vps18, vps33a, vps41), birc6 and gorasp1b/gorasp2/140471366 [GORASP].
epg5 binds rab7a/140467415 [RAB7B].
gorasp1b/gorasp2/140471366 [GORASP] binds lamp1a/lamp2/140492634 [LAMP1_2].
vps11 group binds rab7a/140467415 [RAB7B].
plekhm1 binds rab7a/140467415 [RAB7B].

Genes:
pik3c3 (140478677): phosphatidylinositol 3-kinase [K00914; EC 2.7.1.137]
pik3cb (140479027): phosphatidylinositol-4,5-bisphosphate 3-kinase catalytic subunit alpha/beta/delta [K00922; EC 2.7.1.153]
pik3cd (140486928): phosphatidylinositol-4,5-bisphosphate 3-kinase catalytic subunit alpha/beta/delta [K00922; EC 2.7.1.153]
140492434: phosphatidylinositol-4,5-bisphosphate 3-kinase catalytic subunit alpha/beta/delta [K00922; EC 2.7.1.153]
ptenb (140463610): phosphatidylinositol-3,4,5-trisphosphate 3-phosphatase and dual-specificity protein phosphatase PTEN [K01110; EC 3.1.3.16, 3.1.3.48, 3.1.3.67]
140482667: cathepsin B [K01363; EC 3.4.22.1]
140466550: procathepsin L-like [K01365; EC 3.4.22.15]
140466557: cathepsin J-like [K01365; EC 3.4.22.15]
ctsla (140486850): cathepsin La [K01365; EC 3.4.22.15]
140489368: cathepsin D [K01379; EC 3.4.23.5]
ctsd (140493601): cathepsin D [K01379; EC 3.4.23.5]
140457134: Bcl-2-antagonist of cell death [K02158]
140480360: apoptosis regulator Bcl-2 [K02161]
pik3r3b (140479940): phosphoinositide-3-kinase regulatory subunit alpha/beta/delta [K02649]
pik3r1 (140496293): phosphoinositide-3-kinase regulatory subunit alpha/beta/delta [K02649]
140493701: GTPase HRas [K02833]
uba52 (140494831): ubiquitin-large subunit ribosomal protein L40e [K02927]
rps27a (140483042): ubiquitin-small subunit ribosomal protein S27Ae [K02977]
traf6 (140493402): TNF receptor-associated factor 6 [K03175; EC 2.3.2.27]
140476460: translation initiation factor 2 subunit 1 [K03237]
prkacba (140480124): protein kinase A [K04345; EC 2.7.11.11]
raf1b (140483727): RAF proto-oncogene serine/threonine-protein kinase [K04366; EC 2.7.11.1]
map2k1 (140469097): mitogen-activated protein kinase kinase 1 [K04368; EC 2.7.12.2]
map2k2a (140494514): mitogen-activated protein kinase kinase 2 [K04369; EC 2.7.12.2]
mapk1 (140487823): mitogen-activated protein kinase 1/3 [K04371; EC 2.7.11.24]
ppp2cb (140485613): serine/threonine-protein phosphatase 2A catalytic subunit [K04382; EC 3.1.3.16]
140492021: serine/threonine-protein phosphatase 2A catalytic subunit [K04382; EC 3.1.3.16]
map3k7 (140460516): mitogen-activated protein kinase kinase kinase 7 [K04427; EC 2.7.11.25]
mapk8a (140484633): mitogen-activated protein kinase 8/9/10 (c-Jun N-terminal kinase) [K04440; EC 2.7.11.24]
140492082: mitogen-activated protein kinase 8/9/10 (c-Jun N-terminal kinase) [K04440; EC 2.7.11.24]
mapk10 (140496242): mitogen-activated protein kinase 8/9/10 (c-Jun N-terminal kinase) [K04440; EC 2.7.11.24]
akt1 (140476280): RAC-alpha serine/threonine-protein kinase isoform X1 [K04456; EC 2.7.11.1]
140482816: RAC-gamma serine/threonine-protein kinase isoform X1 [K04456; EC 2.7.11.1]
140493357: insulin [K04526]
bcl2l1 (140463126): Bcl-2-like 1 (apoptosis regulator Bcl-X) [K04570]
rps6kb1b (140491596): ribosomal protein S6 kinase beta [K04688; EC 2.7.11.1]
140481865: CASP8 and FADD-like apoptosis regulator [K04724]
itpr1b (140483875): inositol 1,4,5-triphosphate receptor type 1 [K04958]
igf1ra (140458406): (RefSeq) LOW QUALITY PROTEIN: insulin-like growth factor 1a receptor [K05087; EC 2.7.10.1]
tbk1 (140457982): TANK-binding kinase 1 [K05410; EC 2.7.11.10]
140483534: novel protein kinase C delta type [K06068; EC 2.7.11.13]
140464457: 3-phosphoinositide dependent protein kinase-1 [K06276; EC 2.7.11.1]
lamp1a (140486077): (RefSeq) lysosome-associated membrane glycoprotein 1a [K06528]
140492634: macrosialin-like [K06528]
lamp2 (140495930): (RefSeq) lysosome-associated membrane glycoprotein 2 isoform X1 [K06528]
140496019: insulin receptor substrate 2-A-like isoform X1 [K07187]
prkaa2 (140479868): 5'-AMP-activated protein kinase, catalytic alpha subunit [K07198; EC 2.7.11.31]
140494045: 5'-AMP-activated protein kinase, catalytic alpha subunit [K07198; EC 2.7.11.31]
mtor (140487149): serine/threonine-protein kinase mTOR [K07203; EC 2.7.11.1]
rptor (140464076): regulatory associated protein of mTOR [K07204]
tsc1b (140469469): tuberous sclerosis 1 [K07206]
tsc2 (140464596): tuberous sclerosis 2 [K07207]
140471238: Ras homolog enriched in brain [K07208]
rheb (140480826): Ras homolog enriched in brain [K07208]
stk11 (140494685): serine/threonine-protein kinase 11 [K07298; EC 2.7.11.1]
140487983: calcium/calmodulin-dependent protein kinase kinase 2 [K07359; EC 2.7.11.17]
nras (140467197): GTPase NRas [K07828]
140489382: Ras-related protein R-Ras2 [K07830]
rras2 (140493655): Ras-related protein R-Ras2 [K07830]
mrasa (140482414): Ras-related protein M-Ras [K07831]
rab7a (140483569): Ras-related protein Rab-7A [K07897; EC 3.6.5.2]
140467415: Ras-related protein Rab-7B [K07898]
140494500: Ras-related protein Rab-8A [K07901]
rab33ba (140485684): Ras-related protein Rab-33B [K07920]
mlst8 (140464287): target of rapamycin complex subunit LST8 [K08266]
140476177: hypoxia-inducible factor 1 alpha [K08268]
ulk2 (140491574): serine/threonine-protein kinase ULK2 [K08269; EC 2.7.11.1]
ddit4 (140484737): DNA-damage-inducible transcript 4 [K08270]
atg13 (140493480): autophagy-related protein 13 [K08331]
pik3r4 (140464961): phosphoinositide-3-kinase, regulatory subunit 4 [K08333; EC 2.7.11.1]
becn1 (140465775): beclin [K08334]
atg7 (140483718): ubiquitin-like modifier-activating enzyme ATG7 [K08337]
atg5 (140458339): autophagy-related protein 5 [K08339]
gabarapb (140492632): GABA(A) receptor-associated protein [K08341]
gabarapl2 (140496372): GABA(A) receptor-associated protein [K08341]
atg4da (140468197): cysteine protease ATG4 [K08342; EC 3.4.22.-]
atg4b (140479164): cysteine protease ATG4 [K08342; EC 3.4.22.-]
atg4c (140479807): cysteine protease ATG4 [K08342; EC 3.4.22.-]
atg4a (140496017): cysteine protease ATG4 [K08342; EC 3.4.22.-]
atg3 (140486266): ubiquitin-like-conjugating enzyme ATG3 [K08343]
140462949: syntaxin 7 [K08488]
stx17 (140480559): syntaxin 17 [K08491]
snap29 (140488082): synaptosomal-associated protein 29 [K08509]
dapk2b (140458534): death-associated protein kinase [K08803; EC 2.7.11.1]
dapk1 (140486812): death-associated protein kinase [K08803; EC 2.7.11.1]
dapk3 (140494520): death-associated protein kinase [K08803; EC 2.7.11.1]
ern1 (140464137): serine/threonine-protein kinase/endoribonuclease IRE1 [K08852; EC 2.7.11.1, 3.1.26.-]
ern2 (140464269): serine/threonine-protein kinase/endoribonuclease IRE1 [K08852; EC 2.7.11.1, 3.1.26.-]
eif2ak3 (140481186): eukaryotic translation initiation factor 2-alpha kinase 3 [K08860; EC 2.7.11.1]
map1lc3c (140457095): (RefSeq) microtubule-associated proteins 1A\/1B light chain 3C [K10435]
140462883: microtubule-associated protein 1 light chain 3 alpha [K10435]
140482581: microtubule-associated protein 1 light chain 3 alpha-like [K10435]
map1lc3b (140496416): (RefSeq) microtubule-associated proteins 1A\/1B light chain 3B isoform X1 [K10435]
birc6 (140482834): baculoviral IAP repeat-containing protein 6 (apollon) [K10586; EC 2.3.2.23]
140480099: endophilin-B1 [K11248]
tank (140482265): TRAF family member-associated NF-kappa-B activator [K12650]
sqstm1 (140491900): sequestosome 1 [K14381]
bnip3 (140463536): BCL2/adenovirus E1B 19 kDa protein-interacting protein 3 [K15464]
140481357: BCL2/adenovirus E1B 19 kDa protein-interacting protein 3 [K15464]
irs1 (140478660): insulin receptor substrate 1 [K16172]
140492447: insulin receptor substrate 1 [K16172]
akt1s1 (140489366): proline-rich AKT1 substrate 1 [K16184]
rraga (140495832): Ras-related GTP-binding protein A/B [K16185]
rragca (140453627): Ras-related GTP-binding protein C/D [K16186]
140459047: Ras-related GTP-binding protein C/D [K16186]
rb1cc1 (140477149): RB1-inducible coiled-coil protein 1 [K17589]
140476620: zinc finger FYVE domain-containing protein 1-like isoform X1 [K17603]
igbp1 (140495974): immunoglobulin-binding protein 1 [K17606]
atg10 (140483814): ubiquitin-like-conjugating enzyme ATG10 [K17888]
atg14 (140476334): beclin 1-associated autophagy-related key regulator [K17889]
atg16l1 (140479092): autophagy-related protein 16-1 [K17890]
atg9b (140476826): autophagy-related protein 9 [K17907]
atg9a (140482512): autophagy-related protein 9 [K17907]
wipi1 (140464022): autophagy-related protein 18 [K17908]
wipi2 (140464353): autophagy-related protein 18 [K17908]
nbr1a (140465791): next to BRCA1 gene 1 protein [K17987]
prkcq (140467004): novel protein kinase C theta type [K18052; EC 2.7.11.13]
mtmr3 (140487938): myotubularin-related protein 3/4 [K18082; EC 3.1.3.48, 3.1.3.64, 3.1.3.95]
mtmr4 (140491393): myotubularin-related protein 3/4 [K18082; EC 3.1.3.48, 3.1.3.64, 3.1.3.95]
mtmr14 (140483648): myotubularin-related protein 14 [K18086; EC 3.1.3.64, 3.1.3.95]
rubcn (140478855): run domain Beclin-1 interacting and cysteine-rich containing protein [K19330]
atg101 (140486488): autophagy-related protein 101 [K19730]
optn (140467018): optineurin [K19946]
vps11 (140494246): vacuolar protein sorting-associated protein 11 [K20179]
vps16 (140482029): vacuolar protein sorting-associated protein 16 [K20180]
vps18 (140476585): vacuolar protein sorting-associated protein 18 [K20181]
vps33a (140487966): vacuolar protein sorting-associated protein 33A [K20182]
vps41 (140477377): vacuolar protein sorting-associated protein 41 [K20184]
140463035: DEP domain-containing mTOR-interacting protein [K20402]
deptor (140477388): DEP domain-containing mTOR-interacting protein [K20402]
supt20h (140481265): transcription factor SPT20 homolog [K21245]
nrbf2b (140463643): nuclear receptor-binding factor 2 [K21246]
140462885: tumor protein p53-inducible nuclear protein 2 [K21247]
vmp1 (140491594): vacuole membrane protein 1 [K21248]
uvrag (140481119): UV radiation resistance-associated gene protein [K21249]
140465678: Tax1-binding protein 1 [K21347]
tax1bp1b (140480319): Tax1-binding protein 1 [K21347]
ulk1b (140488051): serine/threonine-protein kinase ULK1 [K21357; EC 2.7.11.1]
wdfy3 (140495229): WD repeat and FYVE domain-containing protein 3 [K22262]
wdr45b (140463876): WD repeat-containing protein 45 [K22991]
wdr45 (140464200): WD repeat-containing protein 45 [K22991]
plekhm1 (140465892): pleckstrin homology domain-containing family M member 1 [K23282]
c9orf72 (140489580): guanine nucleotide exchange protein C9orf72 [K23609]
wdr41 (140453109): WD repeat-containing protein 41 [K23610]
smcr8a (140464338): guanine nucleotide exchange protein SMCR8 [K23611]
epg5 (140478515): ectopic P granules protein 5 [K23883]
140471366: Golgi reassembly-stacking protein [K26797]
gorasp1b (140480833): Golgi reassembly-stacking protein [K26797]
gorasp2 (140482219): Golgi reassembly-stacking protein [K26797]
